Aromatic amino acid biosynthesis in Abyssalbus ytuae MT3330

Genome GCF_022807975.1 (Bacteroidota); 17 of 23 orthologous groups present.

- AroGA, 3-deoxy-D-arabino-heptulosonate 7-phosphate (DAHP) synthase (COG2876; EC 2.5.1.54): MQE35_RS05965 (WP_255845453.1, 360 aa)
  D-erythrose 4-phosphate + phosphoenolpyruvate + H2O = 7-phospho-2-dehydro-3-deoxy-D-arabino-heptonate + phosphate
- AroB, 3-dehydroquinate synthetase (COG0337; EC 4.2.3.4): MQE35_RS17650 (WP_255843070.1, 358 aa)
  7-phospho-2-dehydro-3-deoxy-D-arabino-heptonate = 3-dehydroquinate + phosphate
- AroQ, 3-dehydroquinate dehydratase (COG0757; EC 4.2.1.10): MQE35_RS01705 (WP_255843929.1, 137 aa)
  3-dehydroquinate = 3-dehydroshikimate + H2O
- AroE, Shikimate 5-dehydrogenase (COG0169; EC 1.1.1.25): MQE35_RS02535 (WP_255844216.1, 249 aa)
  shikimate + NADP(+) = 3-dehydroshikimate + NADPH + H(+)
- AroK, Shikimate kinase (COG0703; EC 2.7.1.71): MQE35_RS03145 (WP_255844405.1, 171 aa)
  shikimate + ATP = 3-phosphoshikimate + ADP + H(+)
- AroA, 5-enolpyruvylshikimate-3-phosphate synthase (COG0128; EC 2.5.1.19): MQE35_RS05925 (WP_255845445.1, 410 aa)
  3-phosphoshikimate + phosphoenolpyruvate = 5-O-(1-carboxyvinyl)-3-phosphoshikimate + phosphate
- AroC, Chorismate synthase (COG0082; EC 4.2.3.5): MQE35_RS17100 (WP_255846130.1, 354 aa)
  5-O-(1-carboxyvinyl)-3-phosphoshikimate = chorismate + phosphate
- PheA, Chorismate mutase (COG1605; EC 5.4.99.5): MQE35_RS05965 (WP_255845453.1, 360 aa)
  chorismate = prephenate
- PheA2, Prephenate dehydratase (COG0077; EC 4.2.1.51): MQE35_RS05980 (WP_255845456.1, 275 aa)
  prephenate + H(+) = 3-phenylpyruvate + CO2 + H2O
- TyrA, Prephenate dehydrogenase (COG0287; EC 1.3.1.12): MQE35_RS05970 (WP_255845454.1, 286 aa)
  prephenate + NAD(+) = 3-(4-hydroxyphenyl)pyruvate + CO2 + NADH
- TrpE, Anthranilate/para-aminobenzoate synthases component I (COG0147): MQE35_RS00195 (WP_255843412.1, 434 aa), MQE35_RS14035 (WP_255842094.1, 466 aa)
- PabA, Anthranilate/para-aminobenzoate synthase component II (glutamine amidotransferase) (COG0512): MQE35_RS14030 (WP_255842093.1, 187 aa)
- TrpD, Anthranilate phosphoribosyltransferase glycosyltransferase domain (COG0547; EC 2.4.2.18): MQE35_RS14025 (WP_255842092.1, 330 aa)
  N-(5-phospho-beta-D-ribosyl)anthranilate + diphosphate = 5-phospho-alpha-D-ribose 1-diphosphate + anthranilate
- TrpF, Phosphoribosylanthranilate isomerase (COG0135; EC 5.3.1.24): MQE35_RS14015 (WP_255842090.1, 214 aa)
  N-(5-phospho-beta-D-ribosyl)anthranilate = 1-(2-carboxyphenylamino)-1-deoxy-D-ribulose 5-phosphate
- TrpC, Indole-3-glycerol phosphate synthase (COG0134; EC 4.1.1.48): MQE35_RS14020 (WP_255842091.1, 260 aa)
  1-(2-carboxyphenylamino)-1-deoxy-D-ribulose 5-phosphate + H(+) = (1S,2R)-1-C-(indol-3-yl)glycerol 3-phosphate + CO2 + H2O
- TrpA, Tryptophan synthase alpha chain (COG0159; EC 4.2.1.20): MQE35_RS14005 (WP_255842088.1, 254 aa)
  (1S,2R)-1-C-(indol-3-yl)glycerol 3-phosphate + L-serine = D-glyceraldehyde 3-phosphate + L-tryptophan + H2O
- TrpB, Tryptophan synthase beta chain (COG0133; EC 4.2.1.20): MQE35_RS14010 (WP_255842089.1, 393 aa)
  (1S,2R)-1-C-(indol-3-yl)glycerol 3-phosphate + L-serine = D-glyceraldehyde 3-phosphate + L-tryptophan + H2O
Not found in this genome: AroG1 (COG0722), AroG2 (COG3200), AroD (COG0710), AroK2 (COG1685), AroH (COG4401), TrpB2 (COG1350)
